Organism: Afipia massiliensis. Proteins placed by automatic annotation (unreviewed entries).

Sub-pathway: sn-glycerol 3-phosphate from glycerol
Step 1 of 1: glycerol kinase (EC 2.7.1.30). Genes: glpK (YH63_004520, A0A4U6BMT0)
  glycerol + ATP = sn-glycerol 3-phosphate + ADP + H(+) [RHEA:21644]

Pathway: glycerol degradation via glycerol kinase pathway (polyol metabolism) in Afipia massiliensis.
